# Inositol phosphate metabolism - Sutterella faecalis
KEGG pathway sutk00562
Organism: Sutterella faecalis (Prokaryotes > Bacteria > Betaproteobacteria > Sutterella)
Derived from the reference map by orthology, which does not show that the pathway is active here.
Class: Metabolism > Carbohydrate metabolism

Reactions:
1D-myo-Inositol 3-phosphate => myo-Inositol. 1D-myo-Inositol 3-phosphate + H2O <=> myo-Inositol + Orthophosphate (R01187, EC 3.1.3.25). Catalysed by myo-inositol-1(or 4)-monophosphatase: FG381_11665.
Inositol 1-phosphate => myo-Inositol. Inositol 1-phosphate + H2O <=> myo-Inositol + Orthophosphate (R01185, EC 3.1.3.25). Catalysed by myo-inositol-1(or 4)-monophosphatase: FG381_11665.
Glycerone phosphate => D-Glyceraldehyde 3-phosphate. D-Glyceraldehyde 3-phosphate <=> Glycerone phosphate (R01015, EC 5.3.1.1). Catalysed by triosephosphate isomerase (TIM): FG381_04930.
myo-Inositol 4-phosphate => myo-Inositol. myo-Inositol 4-phosphate + H2O <=> myo-Inositol + Orthophosphate (R01186, EC 3.1.3.25). Catalysed by myo-inositol-1(or 4)-monophosphatase: FG381_11665.
